A KEGG organism pathway
Organism: Hydrogenophaga crassostreae (Prokaryotes > Bacteria > Betaproteobacteria > Hydrogenophaga)
Derived from the reference map by orthology, which does not show that the pathway is active here.
Only part of this genome's gene assignments is listed here.

[Reactions]
* Chorismate => Anthranilate. Chorismate + L-Glutamine <=> Anthranilate + Pyruvate + L-Glutamate (R00986, EC 4.1.3.27). Catalysed by anthranilate synthase component I: LPB072_21530; anthranilate synthase component II: LPB072_21525.

Name of this pathway: Phenazine biosynthesis - Hydrogenophaga crassostreae
KEGG pathway hyl00405
Class: Metabolism > Biosynthesis of other secondary metabolites
